Pyruvate Kinase Deficiency (SMP0125774)

Organism: Homo sapiens
Category: Metabolite Pathway / Disease

Description
Pyruvate kinase deficiency is a genetic disorder. It affects red blood cells in the body. Patients are affected by a condition called chronic hemolytic anemia, which is where red blood cells undergo hemolysis before they are meant to which causes anemia in the patient. Symptoms of this condition can include jaundice, fatigue, dyspnea and splenomegaly. Gallstones are also common to patients with this disorder. This disorder is diagnosed through genetic testing. In mild cases, no treatment is required. Patients with more severe cases may require blood transfusions, and occasionally the spleen is removed to aid with the reduction of red blood cell destruction.

Reactions among these elements
1. NADH => NAD; catalyst: Malate dehydrogenase, cytoplasmic (MDH1)
2. Acetylphosphate + Water => Acetic acid + Phosphoric acid; catalyst: Acylphosphatase-1 (ACYP1)
3. Coenzyme A + Acetic acid <= Water + Acetyl-CoA; catalyst: Acyl-coenzyme A thioesterase 12 (ACOT12)
4. 2 Acetyl-CoA <=> Acetoacetyl-CoA + Coenzyme A; catalyst: Acetyl-CoA acetyltransferase, mitochondrial (ACAT1)
5. Acetoacetyl-CoA + Adenosine monophosphate + Pyrophosphate => Acetyl adenylate + Acetaldehyde + Adenosine triphosphate; catalyst: Acetyl-coenzyme A synthetase, cytoplasmic (ACSS2)
6. Acetaldehyde + NAD + Water => Acetic acid + NADH + Hydrogen Ion; catalyst: Aldehyde dehydrogenase, mitochondrial (ALDH2)
7. Adenosine triphosphate + Acetic acid + Coenzyme A => Adenosine monophosphate + Pyrophosphate + Acetyl-CoA; catalyst: Acetyl-coenzyme A synthetase, cytoplasmic (ACSS2)
8. 2 Acetyl-CoA <=> Acetoacetyl-CoA; catalyst: Acetyl-CoA acetyltransferase, mitochondrial (ACAT1)
9. Adenosine triphosphate + Hydrogen carbonate + Acetyl-CoA => Phosphoric acid + Adenosine diphosphate + Malonyl-CoA; catalyst: Acetyl-CoA carboxylase 1 (ACACA)
10. Acetyl-CoA + Adenosine triphosphate + Hydrogen carbonate <=> Adenosine diphosphate + Pyrophosphate + Malonyl-CoA; catalyst: Pyruvate carboxylase, mitochondrial
11. Acetyl-CoA => Malonyl-CoA; catalyst: Acetyl-CoA carboxylase 1 (ACACA)
12. Adenosine triphosphate + Acetic acid <=> Pyrophosphate + Acetyl adenylate; catalyst: Acetyl-coenzyme A synthetase, cytoplasmic (ACSS2)
13. D-Lactaldehyde + NAD <=> Pyruvaldehyde + NADH + Hydrogen Ion; catalyst: Glyoxylate reductase/hydroxypyruvate reductase (GRHPR)
14. Pyruvaldehyde + NAD => Pyruvic acid + NADH + Water; catalyst: Aldehyde dehydrogenase, mitochondrial (ALDH2)
15. Adenosine triphosphate + Pyruvic acid + Hydrogen carbonate => Adenosine diphosphate + Phosphate + Oxalacetic acid; catalyst: Pyruvate carboxylase, mitochondrial (PC)
16. Oxalacetic acid => Citric acid
17. Guanosine triphosphate + Oxalacetic acid <=> Guanosine diphosphate + Phosphoenolpyruvic acid + Carbon dioxide; catalyst: Phosphoenolpyruvate carboxykinase, cytosolic [GTP] (PCK1)
18. NAD + Coenzyme A + Pyruvic acid => Acetyl-CoA + Carbon dioxide + NADH
19. Adenosine triphosphate + Pyruvic acid <=> Adenosine diphosphate + Phosphoenolpyruvic acid; catalyst: Pyruvate kinase PKLR (PKLR)
20. Pyruvic acid => Acetyl-CoA; catalyst: Pyruvate dehydrogenase E1 (PDHA1, PDHB)
21. Propylene glycol + NADP <= Hydrogen Ion + NADPH + Lactaldehyde; catalyst: Aldose reductase (AKR1B1)
22. S-Lactoylglutathione + Water => Glutathione + D-Lactic acid + Hydrogen Ion; catalyst: Hydroxyacylglutathione hydrolase, mitochondrial (HAGH)
23. D-Lactic acid + 2 Ferricytochrome c <=> Pyruvic acid + 2 Ferrocytochrome c + 2 Hydrogen Ion; catalyst: Probable D-lactate dehydrogenase, mitochondrial (LDHD)
24. S-Lactoylglutathione <=> Glutathione + Pyruvaldehyde; catalyst: Lactoylglutathione lyase (GLO1), lactoylglutathione lyase
25. Pyruvic acid + Lipoamide => S-Acetyldihydrolipoamide-E + Carbon dioxide; catalyst: Pyruvate dehydrogenase E1 (PDHA1, PDHB)
26. S-Acetyldihydrolipoamide-E + Coenzyme A => Dihydrolipoamide + Acetyl-CoA; catalyst: Dihydrolipoyl transacetylase E2 (DLAT)
27. Dihydrolipoamide + NAD => Lipoamide + NADH + Hydrogen Ion; catalyst: Dihydrolipoyl dehydrogenase E3 (DLD)
28. Dihydrolipoamide => Lipoamide; catalyst: Dihydrolipoyl dehydrogenase E3 (DLD)
29. Oxalacetic acid + NADPH + Hydrogen => L-Malic acid + NADP; catalyst: Malate dehydrogenase, cytoplasmic (MDH1)
30. L-Malic acid + NADP <=> Pyruvic acid + Carbon dioxide + NADPH + Hydrogen Ion; catalyst: NADP-dependent malic enzyme (ME1)
31. NADP + L-Malic acid => NADPH + Hydrogen + Carbon dioxide + Pyruvic acid; catalyst: NADP-dependent malic enzyme (ME1)
32. Oxalacetic acid + Hydrogen + NADPH => NAD + L-Malic acid; catalyst: Malate dehydrogenase, cytoplasmic (MDH1)
33. L-Malic acid + NAD <=> Oxalacetic acid + NADH + Hydrogen Ion; catalyst: Malate dehydrogenase, cytoplasmic (MDH1)

Proteins
Pyruvate carboxylase, mitochondrial (PC, P11498); L-lactate dehydrogenase A-like 6A (LDHAL6A, Q6ZMR3); Pyruvate kinase isozymes R/L (PKLR, P30613); Phosphoenolpyruvate carboxykinase, cytosolic [GTP] (PCK1, P35558); Malate dehydrogenase, cytoplasmic (MDH1, P40925); Probable D-lactate dehydrogenase, mitochondrial (LDHD, Q86WU2); Hydroxyacylglutathione hydrolase, mitochondrial (HAGH, Q16775); Lactoylglutathione lyase (GLO1, Q04760); Glyoxylate reductase/hydroxypyruvate reductase (GRHPR, Q9UBQ7); Aldose reductase (AKR1B1, P15121); NADP-dependent malic enzyme (ME1, P48163); Acetyl-CoA carboxylase 1 (ACACA, Q13085); Acetyl-CoA acetyltransferase, mitochondrial (ACAT1, P24752); Acyl-coenzyme A thioesterase 12 (ACOT12, Q8WYK0); Acylphosphatase-1 (ACYP1, P07311); Aldehyde dehydrogenase, mitochondrial (ALDH2, P05091); Acetyl-coenzyme A synthetase, cytoplasmic (ACSS2, Q9NR19)

Compounds and other labels in the diagram
Acetaldehyde; Acetic acid; Acetoacetyl-CoA; Acetyl-CoA; Acetyl adenylate; Acetylphosphate; Adenosine diphosphate; Adenosine monophosphate; Adenosine triphosphate; Biotin; Carbon dioxide; Citric acid; Coenzyme A; D-Lactaldehyde; D-Lactic acid; Dihydrolipoamide; FAD; ferricytochrome c; ferrocytochrome c; Glutathione; Glycine; Guanosine diphosphate; Guanosine triphosphate; Hydrogen; Hydrogen carbonate; Hydrogen Ion; L-Lactic acid; L-Malic acid; Lactaldehyde; Lipoamide; Magnesium; Malate ; Malonyl-CoA; Manganese; NAD; NADH; NAD  H+; NADP; NADPH; Oxalacetic acid; Phosphate; Phosphoenolpyruvic acid; Phosphoric acid; Potassium; Propylene glycol; Pyrophosphate; Pyruvaldehyde; Pyruvic acid; S-Acetyldihydrolipoamide-E; S-Lactoylglutathione; Thiamine pyrophosphate; Water; Zinc (II) ion

References
PMID 4942588, PMID 24363178, PMID 7918683, PMID 8048912, PMID 14702039, PMID 18351441, PMID 1896471, PMID 3126495, PMID 1445295, PMID 8490617, PMID 8325643, PMID 21726808, PMID 8786100